N(7)-methylguanine-tRNA biosynthesis in Trichodelitschia bisporula

Class: tRNA modification. Proteins placed by automatic annotation (unreviewed entries).

Member: tRNA (guanine(46)-N(7))-methyltransferase (EC 2.1.1.33). Genes: TRM8 (EJ06DRAFT_388751, A0A6G1HZB7)
  guanosine(46) in tRNA + S-adenosyl-L-methionine = N(7)-methylguanosine(46) in tRNA + S-adenosyl-L-homocysteine [RHEA:42708]
Other members. Genes: EJ06DRAFT_510207 (A0A6G1HWU0)
